Organism: Knoellia koreensis. Proteins placed by automatic annotation (unreviewed entries).

Sub-pathway: L-histidine from 5-phospho-alpha-D-ribose 1-diphosphate
Step 1 of 9: ATP phosphoribosyltransferase (EC 2.4.2.17). Genes: hisG (HJG52_01950, A0A849HA19)
  1-(5-phospho-beta-D-ribosyl)-ATP + diphosphate = 5-phospho-alpha-D-ribose 1-diphosphate + ATP [RHEA:18473]
Step 2 of 9: phosphoribosyl-ATP diphosphatase (EC 3.6.1.31). Genes: hisE (HJG52_01945, A0A849HDR1)
  1-(5-phospho-beta-D-ribosyl)-ATP + H2O = 1-(5-phospho-beta-D-ribosyl)-5'-AMP + diphosphate + H(+) [RHEA:22828]
Step 3 of 9: phosphoribosyl-AMP cyclohydrolase (EC 3.5.4.19); phosphoribosyl-ATP diphosphatase (EC 3.6.1.31). Genes: hisI (HJG52_02025, A0A849H4R9)
  1-(5-phospho-beta-D-ribosyl)-5'-AMP + H2O = 1-(5-phospho-beta-D-ribosyl)-5-[(5-phospho-beta-D-ribosylamino)methylideneamino]imidazole-4-carboxamide [RHEA:20049]
  1-(5-phospho-beta-D-ribosyl)-ATP + H2O = 1-(5-phospho-beta-D-ribosyl)-5'-AMP + diphosphate + H(+) [RHEA:22828]
Step 4 of 9: 1-(5-phosphoribosyl)-5-[(5-phosphoribosylamino)methylideneamino]imidazole-4-carboxamide isomerase (EC 5.3.1.16). Genes: priA (HJG52_01375, A0A849H9P6)
  1-(5-phospho-beta-D-ribosyl)-5-[(5-phospho-beta-D-ribosylamino)methylideneamino]imidazole-4-carboxamide = 5-[(5-phospho-1-deoxy-D-ribulos-1-ylimino)methylamino]-1-(5-phospho-beta-D-ribosyl)imidazole-4-carboxamide [RHEA:15469]
Step 5 of 9: imidazole glycerol-phosphate synthase (EC 4.3.2.10). Genes: hisF (HJG52_01990, A0A849HDQ5)
  5-[(5-phospho-1-deoxy-D-ribulos-1-ylimino)methylamino]-1-(5-phospho-beta-D-ribosyl)imidazole-4-carboxamide + L-glutamine = D-erythro-1-(imidazol-4-yl)glycerol 3-phosphate + 5-amino-1-(5-phospho-beta-D-ribosyl)imidazole-4-carboxamide + L-glutamate + H(+) [RHEA:24793]
Step 5 of 9: imidazole glycerol-phosphate synthase (EC 4.3.2.10); glutaminase (EC 3.5.1.2). Genes: hisH (HJG52_01370, A0A849HDC3)
  5-[(5-phospho-1-deoxy-D-ribulos-1-ylimino)methylamino]-1-(5-phospho-beta-D-ribosyl)imidazole-4-carboxamide + L-glutamine = D-erythro-1-(imidazol-4-yl)glycerol 3-phosphate + 5-amino-1-(5-phospho-beta-D-ribosyl)imidazole-4-carboxamide + L-glutamate + H(+) [RHEA:24793]
  L-glutamine + H2O = L-glutamate + NH4(+) [RHEA:15889]
Step 6 of 9: imidazoleglycerol-phosphate dehydratase (EC 4.2.1.19). Genes: hisB (HJG52_01360, A0A849HBD6)
  D-erythro-1-(imidazol-4-yl)glycerol 3-phosphate = 3-(imidazol-4-yl)-2-oxopropyl phosphate + H2O [RHEA:11040]
Step 7 of 9: histidinol-phosphate transaminase (EC 2.6.1.9). Genes: hisC (HJG52_01355, A0A849HEL5)
  L-histidinol phosphate + 2-oxoglutarate = 3-(imidazol-4-yl)-2-oxopropyl phosphate + L-glutamate [RHEA:23744]
Step 8 of 9: histidinol-phosphatase (EC 3.1.3.15). Genes: hisN (HJG52_07295, A0A849H7J2)
  L-histidinol phosphate + H2O = L-histidinol + phosphate [RHEA:14465]
Step 9 of 9: histidinol dehydrogenase (EC 1.1.1.23). Genes: hisD (HJG52_01350, A0A849H4C7)
  L-histidinol + 2 NAD(+) + H2O = L-histidine + 2 NADH + 3 H(+) [RHEA:20641]

Pathway: L-histidine biosynthesis (amino-acid biosynthesis) in Knoellia koreensis.
